One subsystem of EMBL GEMs Corynebacterium sputi DSM 45148, a genome-scale metabolic model of Corynebacterium sputi DSM 45148: 6 reactions and 6 genes.
The model file names no subsystems; reactions are grouped by the subsystem or pathway that their identifiers have in BiGG, VMH, KEGG or MetaCyc, so a group may be only a fragment of its pathway.

reaction | equation | compartment | EC | gene rule | PMID
Murein polymerizing transglycosylase | 2 Undecaprenyl-diphospho-N-acetylmuramoyl-(N-acetylglucosamine)-L-ala-D-glu-meso-2,6-diaminopimeloyl-D-ala-D-ala [cytosol] => 2 H+ [cytosol] + 2 Undecaprenyl diphosphate [cytosol] + Two linked disacharide pentapeptide murein units (uncrosslinked, middle of chain) [periplasm] | several | - | WP_027020288.1 or WP_051259933.1 or WP_084141965.1 or (WP_051259933.1 and WP_051260176.1) or (WP_051260176.1 and WP_084141965.1) | -
Murein crosslinking transpeptidase 1A:(A2pm->D-ala) (periplasm) | Two linked disacharide pentapeptide murein units (uncrosslinked, middle of chain) => D-Alanine + Two disacharide linked murein units, pentapeptide crosslinked tetrapeptide (A2pm->D-ala) (middle of chain) | periplasm | - | WP_027020288.1 or WP_027020742.1 or WP_051259933.1 or WP_084141965.1 | -
Murein D,D-carboxypeptidase (murein5px4p) (periplasm) | H2O + Two disacharide linked murein units, pentapeptide crosslinked tetrapeptide (A2pm->D-ala) (middle of chain) => D-Alanine + Two disacharide linked murein units, tetrapeptide corsslinked tetrapeptide (A2pm->D-ala) (middle of chain) | periplasm | 3.4.16.4 | WP_051260360.1 | -
Murein D,D-carboxypeptidase (murein5p5p) (periplasm) | H2O + Two linked disacharide pentapeptide murein units (uncrosslinked, middle of chain) => D-Alanine + Two linked disacharide pentapeptide and tetrapeptide murein units (uncrosslinked, middle of chain) | periplasm | 3.4.16.4 | WP_051260360.1 | -
Murein D,D-carboxypeptidase (murein5p4p) (periplasm) | H2O + Two linked disacharide pentapeptide and tetrapeptide murein units (uncrosslinked, middle of chain) => D-Alanine + Two linked disacharide tetrapeptide murein units (uncrosslinked, middle of chain) | periplasm | 3.4.16.4 | WP_051260360.1 | -
Murein L,D-carboxypeptidase (murein4p4p) (periplasm) | H2O + Two linked disacharide tetrapeptide murein units (uncrosslinked, middle of chain) => D-Alanine + Two linked disacharide tetrapeptide and tripeptide murein units (uncrosslinked, middle of chain) | periplasm | 3.4.17.13 | - | -

Genes: WP_027020288.1, WP_027020742.1, WP_051259933.1, WP_084141965.1, WP_051260360.1, WP_051260176.1

Subsystem: Murein Biosynthesis